RNA processing > RNA modification > mRNA methylation > N6-methylated AMP degradation > N6-methylated-AMP deaminase (MAPDA/ADAL)
Trifolium pratense, MapMan bin assignment (PLAZA 5.0)

Identifier: 16.5.8.4.1
Parent bin: RNA processing > RNA modification > mRNA methylation > N6-methylated AMP degradation

Genes assigned to this bin (2):
- TPR.G37091
- TPR.G7643
